Protein homeostasis > protein quality control > Hsp60 chaperone system > chaperone (Hsp60)
Petunia axillaris, MapMan bin assignment (PLAZA 5.0)

Identifier: 19.1.7.1
Parent bin: Protein homeostasis > protein quality control > Hsp60 chaperone system

Genes assigned to this bin (8):
Peaxi162Scf00029g00173 Peaxi162Scf00038g00838 Peaxi162Scf00038g01627 Peaxi162Scf00047g01633 Peaxi162Scf00115g01117 Peaxi162Scf00188g00627 Peaxi162Scf00200g00419 Peaxi162Scf00536g00079
